A KEGG organism pathway
Organism: Marinobacter salinus (Prokaryotes > Bacteria > other Gammaproteobacteria > Marinobacter)
Derived from the reference map by orthology, which does not show that the pathway is active here.

[Reactions]
- 5-Aminopentanoate <=> 5-Oxopentanoate. 5-Aminopentanoate + 2-Oxoglutarate <=> 5-Oxopentanoate + L-Glutamate (R02274, EC 2.6.1.48). Catalysed by 4-aminobutyrate aminotransferase / (S)-3-amino-2-methylpropionate transaminase / 5-aminovalerate transaminase: BKP64_15230, BKP64_15795.
- 5-Oxopentanoate <=> Glutarate. 5-Oxopentanoate + NAD+ + H2O <=> Glutarate + NADH + H+ (R02401, EC 1.2.1.20). Catalysed by succinate-semialdehyde dehydrogenase / glutarate-semialdehyde dehydrogenase: gabD (BKP64_15800), BKP64_16695, gabD (BKP64_13615).
- Glutaryl-CoA => Crotonoyl-CoA. Glutaryl-CoA + Electron-transferring flavoprotein <=> Crotonoyl-CoA + Reduced electron-transferring flavoprotein + CO2 (R02488, EC 1.3.8.6). Catalysed by glutaryl-CoA dehydrogenase: BKP64_14255.
- Crotonoyl-CoA => (S)-3-Hydroxybutanoyl-CoA. (S)-3-Hydroxybutanoyl-CoA <=> Crotonoyl-CoA + H2O (R03026, EC 4.2.1.17). Catalysed by 3-hydroxyacyl-CoA dehydrogenase / enoyl-CoA hydratase / 3-hydroxybutyryl-CoA epimerase: BKP64_08305; 3-hydroxyacyl-CoA dehydrogenase / enoyl-CoA hydratase / 3-hydroxybutyryl-CoA epimerase / enoyl-CoA isomerase: BKP64_06765.
- (S)-3-Hydroxybutanoyl-CoA <=> Acetoacetyl-CoA. (S)-3-Hydroxybutanoyl-CoA + NAD+ <=> Acetoacetyl-CoA + NADH + H+ (R01975, EC 1.1.1.35). Catalysed by 3-hydroxyacyl-CoA dehydrogenase / enoyl-CoA hydratase / 3-hydroxybutyryl-CoA epimerase: BKP64_08305; 3-hydroxyacyl-CoA dehydrogenase / enoyl-CoA hydratase / 3-hydroxybutyryl-CoA epimerase / enoyl-CoA isomerase: BKP64_06765.
- Acetoacetyl-CoA => Acetyl-CoA. 2 Acetyl-CoA <=> CoA + Acetoacetyl-CoA (R00238, EC 2.3.1.9). Catalysed by acetyl-CoA C-acetyltransferase: BKP64_14225, BKP64_18760, BKP64_02305, BKP64_02700, BKP64_15910, BKP64_09235, BKP64_08300.
- L-Lysine <=> D-Lysine (R00460, EC 5.1.1.10). Catalysed by amino-acid racemase: BKP64_07240.
- (R)-2-Hydroxyglutarate <=> 2-Oxoglutarate (R13036, EC 1.1.-.-). Catalysed by (R)-2-hydroxyglutarate dehydrogenase: BKP64_10105.
- [Dihydrolipoyllysine-residue succinyltransferase] S-glutaryldihydrolipoyllysine => Glutaryl-CoA. Glutaryl-CoA + Enzyme N6-(dihydrolipoyl)lysine <=> CoA + [Dihydrolipoyllysine-residue succinyltransferase] S-glutaryldihydrolipoyllysine (R02571, EC 2.3.1.61). Catalysed by 2-oxoglutarate dehydrogenase E2 component (dihydrolipoamide succinyltransferase): BKP64_06710.
- Enzyme N6-(dihydrolipoyl)lysine => Enzyme N6-(lipoyl)lysine. Enzyme N6-(dihydrolipoyl)lysine + NAD+ <=> Enzyme N6-(lipoyl)lysine + NADH + H+ (R07618, EC 1.8.1.4). Catalysed by dihydrolipoyl dehydrogenase: BKP64_06705, BKP64_17425.
- 5-Aminopentanal => 5-Aminopentanoate. 5-Aminopentanal + NAD+ + H2O <=> 5-Aminopentanoate + NADH + H+ (R12215, EC 1.2.1.19). Catalysed by aminobutyraldehyde dehydrogenase: BKP64_14690, BKP64_14720.
- Acetoacetate + Butanoyl-CoA => Acetoacetyl-CoA. Butanoyl-CoA + Acetoacetate <=> Butanoic acid + Acetoacetyl-CoA (R01365, EC 2.8.3.9). Catalysed by acetate CoA/acetoacetate CoA-transferase alpha subunit: BKP64_06525.
- 4-Trimethylammoniobutanal => 4-Trimethylammoniobutanoate. 4-Trimethylammoniobutanal + NAD+ + H2O <=> 4-Trimethylammoniobutanoate + NADH + H+ (R03283, EC 1.2.1.3). Catalysed by aldehyde dehydrogenase (NAD+): BKP64_14210.

Name of this pathway: Lysine degradation - Marinobacter salinus
KEGG pathway msq00310
Class: Metabolism > Amino acid metabolism
